Pyruvate metabolism - Nocardiopsis moroccensis ZS3416R2A
KEGG pathway nmor00620
Organism: Nocardiopsis moroccensis ZS3416R2A (Prokaryotes > Bacteria > Actinomycetota > Streptosporangiales)
Projected from a reference pathway through KEGG orthologs, so not all of it need apply to this organism.
Only part of this genome's gene assignments is listed here.
Class: Metabolism > Carbohydrate metabolism

Reactions
Enzyme N6-(dihydrolipoyl)lysine <=> Enzyme N6-(lipoyl)lysine. Enzyme N6-(dihydrolipoyl)lysine + NAD+ <=> Enzyme N6-(lipoyl)lysine + NADH + H+ (R07618, EC 1.8.1.4). Catalysed by dihydrolipoyl dehydrogenase: lpdA (ACUKCB_12285), lpdA (ACUKCB_20330).
Phosphoenolpyruvate => Pyruvate. ATP + Pyruvate <=> ADP + Phosphoenolpyruvate (R00200, EC 2.7.1.40). Catalysed by pyruvate kinase: pyk (ACUKCB_02925).
Phosphoenolpyruvate => Pyruvate. Nucleoside triphosphate + Pyruvate <=> NDP + Phosphoenolpyruvate (R02320, EC 2.7.1.40). Catalysed by pyruvate kinase: pyk.
